FMN biosynthesis in Enterovibrio nigricans DSM 22720

Class: Cofactor biosynthesis. Proteins placed by automatic annotation (unreviewed entries).

Sub-pathway: FMN from riboflavin (ATP route)
Step 1 of 1: riboflavin kinase (EC 2.7.1.26); FAD synthase (EC 2.7.7.2). Genes: SAMN02745132_00076 (A0A1T4TSP9)
  riboflavin + ATP = FMN + ADP + H(+) [RHEA:14357]
  FMN + ATP + H(+) = FAD + diphosphate [RHEA:17237]
